Organism: Natronosporangium hydrolyticum. Proteins placed by automatic annotation (unreviewed entries).

Member: ribonucleoside-diphosphate reductase (EC 1.17.4.1). Genes: JQS43_21110 (A0A895YF26), JQS43_21115 (A0A895YIU5)
  a 2'-deoxyribonucleoside 5'-diphosphate + [thioredoxin]-disulfide + H2O = a ribonucleoside 5'-diphosphate + [thioredoxin]-dithiol [RHEA:23252]

Pathway: DNA replication (genetic information processing) in Natronosporangium hydrolyticum.
